L-serine biosynthesis II

Organism: Cucumis melo
Source: MuskmelonCyc enzyme list, placed on PMN pathways by enzyme name (computationally predicted pathway/genome database)
The source copy stores no step order; order and directions below are inferred from shared metabolites.

Identifier: PWY-8011
Synonyms: glycerate–serine pathway
Pathway class: L-serine Biosynthesis
Linked pathways: 3-phospho-D-glycerate -> glycolysis IV (plant cytosol)
Expected taxonomic range: Viridiplantae
Expected taxonomic range: Viridiplantae
References: PMID 29593770, 10970181, 9177031, 21205613, 23098902, 13385257, 4315933

Summary (from the reference record of this pathway):
General Background L-serine biosynthesis is a major metabolic pathway in many organisms. Its end product, L-serine, is not only used in protein synthesis, but also as a precursor for the biosynthesis of glycine, cysteine, tryptophan, and phospholipids. In addition, it directly or indirectly serves as a source of one-carbon units for the biosynthesis of various compounds. Three different L-serine biosynthetic pathways operate in plants. The best studied pathway occurs in relation to photorespiration, where serine is formed from two molecules of glycine. Another pathway, which operates in plastids and forms 3-phosphooxypyruvate as an intermediate, is described in L-serine biosynthesis I. The third pathway, described here, is initiated in the cytosol and involves a (R)-glycerate intermediate. Sbout This Pathway The glycerate–serine pathway is initiated in the cytosol by the enzyme EC 3.1.3.38, 3-phosphoglycerate phosphatase (PGA phosphatase). This enzyme, which has been described in 1971 [PMID 10970181], has not been studied since and the gene encoding it is not known yet. The enzyme has a broad specificity, but 3-phospho-D-glycerate is its preferred substrate. It is confined to the cytosol and is active at low pH (optimum pH 5.9). Its activity was found high in a C4 plant (sorghum), where serine formation via the photorespiratory pathway is very limited due to a low or absent photorespiration. So far PGA phosphatase has only been reported from plants. The second step of the pathway is catalyzed by isoforms of glycerate dehydrogenase/hydroxypyruvate reductases (HPRs). Three isoforms of hydroxypyruvate reductase have been described in plants - a peroxisomal form (HPR1) [PMID 9177031], a cytosolic form (HPR2) [PMID 3548703, 3281657, 16667010, 2039466, 18952776], and a plastidal form (HPR3) [PMID 16666441, 21205613]. While the cytosolic isoform is the most relevant to this cytosolic pathway, it is not impossible that the pathway occurs under certain conditions also in the peroxisome or plastid [PMID 29593770]. Enzymes catalyzing the last step of the pathway, aminotransferases that form L-serine from hydroxypyruvate, exist in the peroxisome, cytosol and plastid [PMID 21205613]. The reaction can proceed with either L-alanine (EC 2.6.1.51, serine—pyruvate transaminase) or glycine (EC 2.6.1.45, serine—glyoxylate transaminase) as the amino group donor. The Arabidopsis enzyme AGT1, which is classified as EC 2.6.1.14, asparagine—oxo-acid transaminase, can transaminate hydroxypyruvate using L-alanine, L-asparagine, glycine and other amino acids [PMID 23098902]. While the first enzyme of the pathway has so far been described only from plants, the later steps of the pathway, resulting in the production of L-serine from (R)-glycerate, have been described from animals [PMID 13385257] and bacteria [PMID 4315933].

Reactions in order:
1. H2O + 3-phospho-D-glycerate => D-glycerate + phosphate (EC 3.1.3.38; 3-PHOSPHOGLYCERATE-PHOSPHATASE-RXN; location: periplasm (sensu Gram-negative Bacteria))
   no enzyme is linked to this step in the database
2. D-glycerate + NAD(P)+ <=> hydroxypyruvate + NAD(P)H + H+ (EC 1.1.1.81; HYDROXYPYRUVATE-REDUCTASE-RXN)
   enzyme: hydroxypyruvate reductase, encoded by MELO3C013350.2, MELO3C006155.2, MELO3C006164.2, MELO3C006165.2, MELO3C006166.2
3. glycine + hydroxypyruvate <=> glyoxylate + L-serine (EC 2.6.1.45; SERINE-GLYOXYLATE-AMINOTRANSFERASE-RXN)
   enzyme: serine-glyoxylate aminotransferase, encoded by MELO3C015151.2, MELO3C014568.2
4. L-alanine + hydroxypyruvate <=> pyruvate + L-serine (EC 2.6.1.51; SERINE--PYRUVATE-AMINOTRANSFERASE-RXN)
   no enzyme is linked to this step in the database
   follows step 2

Genes (7): MELO3C013350.2, MELO3C006155.2, MELO3C006164.2, MELO3C006165.2, MELO3C006166.2, MELO3C015151.2, MELO3C014568.2
